D-gluconate degradation in Golovinomyces cichoracearum

Class: Carbohydrate acid metabolism. Proteins placed by automatic annotation (unreviewed entries).

Member: gluconokinase (EC 2.7.1.12). Genes: GcM3_160015 (A0A420HU32)
  D-gluconate + ATP = 6-phospho-D-gluconate + ADP + H(+) [RHEA:19433]
